One subsystem of EMBL GEMs Mesoaciditoga lauensis cd 1655R DSM 25116, a genome-scale metabolic model of Mesoaciditoga lauensis cd 1655R DSM 25116: 56 reactions and 54 genes.
The model file names no subsystems; reactions are grouped by the subsystem or pathway that their identifiers have in BiGG, VMH, KEGG or MetaCyc, so a group may be only a fragment of its pathway.

1. 2 Phosphoglycolate transport inout via proton symport
   H+ [extracellular space] + 2-Phosphoglycolate [extracellular space] <-> 2-Phosphoglycolate [cytosol] + H+ [cytosol]

2. 3  AMP transport inout via proton symport
   3'-AMP [extracellular space] + H+ [extracellular space] <-> H+ [cytosol] + 3'-AMP [cytosol]

3. 3  CMP transport in via proton symport
   3'-cmp [extracellular space] + H+ [extracellular space] <-> H+ [cytosol] + 3'-cmp [cytosol]

4. Guanosine 3  phsophate transport inout via proton symport
   3'-GMP [extracellular space] + H+ [extracellular space] <-> H+ [cytosol] + 3'-GMP [cytosol]

5. 3  UMP transport in via proton symport
   3'-UMP [extracellular space] + H+ [extracellular space] <-> H+ [cytosol] + 3'-UMP [cytosol]

6. 4 aminobenzoate extracellular to cytosol
   4-Aminobenzoate [extracellular space] <-> 4-Aminobenzoate [cytosol]

7. L-alanine transport via ABC system
   ATP [cytosol] + H2O [cytosol] + L-Alanine [extracellular space] -> ADP [cytosol] + L-Alanine [cytosol] + H+ [cytosol] + Phosphate [cytosol]
   Genes: WP_036224348.1 and WP_036224350.1 and WP_036224352.1 and WP_036224354.1 and WP_036224387.1

8. L-arabinose transport via ABC system, EC 3.6.3.17
   ATP [cytosol] + H2O [cytosol] + L-Arabinose [extracellular space] -> ADP [cytosol] + L-Arabinose [cytosol] + H+ [cytosol] + Phosphate [cytosol]
   Genes: WP_036222405.1

9. L asparagine reversible transport via proton symport
   L-Asparagine [extracellular space] + H+ [extracellular space] <-> L-Asparagine [cytosol] + H+ [cytosol]

10. L cystine transport via ABC system
   ATP [cytosol] + H2O [cytosol] + L-Cystathionine [extracellular space] -> ADP [cytosol] + L-Cystathionine [cytosol] + H+ [cytosol] + Phosphate [cytosol]

11. Dodecanoate transport via proton symport
   Dodecanoate (n-C12:0) [periplasm] + H+ [periplasm] -> Dodecanoate (n-C12:0) [cytosol] + H+ [cytosol]

12. Dextrin transport in via proton symport
   H+ [extracellular space] + Dextrin [extracellular space] -> H+ [cytosol] + Dextrin [cytosol]

13. Iron (II) transport via ABC system
   ATP [cytosol] + H2O [cytosol] + Fe2+ [extracellular space] -> ADP [cytosol] + Fe2+ [cytosol] + H+ [cytosol] + Phosphate [cytosol]
   Genes: WP_036223066.1 or WP_036224905.1

14. Iron (III) transport via ABC system, EC 3.6.3.30
   ATP [cytosol] + H2O [cytosol] + Fe3+ [extracellular space] -> ADP [cytosol] + Fe3+ [cytosol] + H+ [cytosol] + Phosphate [cytosol]
   Genes: WP_051962666.1 and WP_051962670.1 and WP_081895111.1

15. Formate transport in via proton symport
   Formate [extracellular space] + H+ [extracellular space] -> Formate [cytosol] + H+ [cytosol]
   Genes: WP_051962882.1

16. D-glucose transport via ABC system, EC 3.6.3.17
   ATP [cytosol] + H2O [cytosol] + D-Glucose [extracellular space] -> ADP [cytosol] + D-Glucose [cytosol] + H+ [cytosol] + Phosphate [cytosol]
   Genes: WP_036222384.1 and WP_036225752.1 and WP_051962963.1

17. D-glucuronate transport via proton symport, reversible
   D-Glucuronate [extracellular space] + H+ [extracellular space] <-> D-Glucuronate [cytosol] + H+ [cytosol]

18. L-glutamine transport via ABC system, EC 3.6.3.21
   ATP [cytosol] + H2O [cytosol] + L-Glutamine [extracellular space] -> ADP [cytosol] + L-Glutamine [cytosol] + H+ [cytosol] + Phosphate [cytosol]
   Genes: WP_036222544.1 and WP_036222547.1 and WP_036222553.1

19. L-glutamate transport via ABC system, EC 3.6.3.21
   ATP [cytosol] + H2O [cytosol] + L-Glutamate [extracellular space] -> ADP [cytosol] + L-Glutamate [cytosol] + H+ [cytosol] + Phosphate [cytosol]
   Genes: WP_036222547.1 and WP_051962935.1

20. Sn-Glycerol 3-phosphate transport via ABC system, EC 3.6.3.20
   ATP [cytosol] + H2O [cytosol] + Glycerol 3-phosphate [extracellular space] -> ADP [cytosol] + Glycerol 3-phosphate [cytosol] + H+ [cytosol] + Phosphate [cytosol]
   Genes: WP_036223332.1 and WP_036223335.1 and WP_036224115.1

21. Bicarbonate transport via ABC
   ATP [cytosol] + H2O [cytosol] + Bicarbonate [extracellular space] -> ADP [cytosol] + H+ [cytosol] + Bicarbonate [cytosol] + Phosphate [cytosol]
   Genes: WP_036221850.1 and WP_036221853.1 and WP_036221856.1

22. Hexadecanoate transport via proton symport
   H+ [periplasm] + Hexadecanoate (n-C16:0) [periplasm] -> H+ [cytosol] + Hexadecanoate (n-C16:0) [cytosol]

23. L-histidine transport via ABC system, EC 3.6.3.21
   ATP [cytosol] + H2O [cytosol] + L-Histidine [extracellular space] -> ADP [cytosol] + H+ [cytosol] + L-Histidine [cytosol] + Phosphate [cytosol]

24. Indoleacetaldehyde transport  extracellular
   Indole 3 acetaldehyde [cytosol] <-> Indole 3 acetaldehyde [extracellular space]

25. L-isoleucine transport via ABC system
   ATP [cytosol] + H2O [cytosol] + L-Isoleucine [extracellular space] -> ADP [cytosol] + H+ [cytosol] + L-Isoleucine [cytosol] + Phosphate [cytosol]
   Genes: WP_036224348.1 and WP_036224350.1 and WP_036224352.1 and WP_036224354.1 and WP_036224387.1

26. Lactose transport via PEP:Pyr PTS
   Phosphoenolpyruvate [cytosol] + Lactose [extracellular space] -> Pyruvate [cytosol] + Lactose-6-phosphate [cytosol]

27. Lactose transport via ABC system (import)
   ATP [cytosol] + H2O [cytosol] + Lactose [extracellular space] -> ADP [cytosol] + H+ [cytosol] + Lactose [cytosol] + Phosphate [cytosol]
   Genes: WP_036223326.1 and WP_036223847.1 and WP_036223962.1

28. L-leucine transport via ABC system
   ATP [cytosol] + H2O [cytosol] + L-Leucine [extracellular space] -> ADP [cytosol] + H+ [cytosol] + L-Leucine [cytosol] + Phosphate [cytosol]
   Genes: WP_036224348.1 and WP_036224350.1 and WP_036224352.1 and WP_036224354.1 and WP_036224387.1

29. Maltose transport via ABC system, EC 3.6.3.19
   ATP [cytosol] + H2O [cytosol] + Maltose [extracellular space] -> ADP [cytosol] + H+ [cytosol] + Maltose [cytosol] + Phosphate [cytosol]
   Genes: (WP_036222384.1 and WP_036225752.1 and WP_051962963.1) or (WP_036223740.1 and WP_051962633.1 and WP_051962733.1)

30. MALTHPabc
   ATP [cytosol] + H2O [cytosol] + Maltoheptaose [extracellular space] -> ADP [cytosol] + H+ [cytosol] + Maltoheptaose [cytosol] + Phosphate [cytosol]
   Genes: WP_036222384.1 and WP_036225752.1 and WP_051962963.1

31. Mannotetraose transport via ABC transporter
   ATP [cytosol] + H2O [cytosol] + Mannotetraose [extracellular space] -> ADP [cytosol] + H+ [cytosol] + Phosphate [cytosol] + Mannotetraose [cytosol]

32. Magnesium transport in/out via permease (no H+)
   Magnesium [extracellular space] -> Magnesium [cytosol]
   Genes: WP_036221862.1 or WP_051962638.1

33. Manganese transport in via proton symport
   H+ [extracellular space] + Mn2+ [extracellular space] -> H+ [cytosol] + Mn2+ [cytosol]
   Genes: WP_081895243.1

34. O-antigen unit (O5) translocase
   H+ [periplasm] + Undecaprenyl diphosphate galactose-rhamnose-mannose-abequose-acetyl [cytosol] -> H+ [cytosol] + Undecaprenyl diphosphate galactose-rhamnose-mannose-abequose-acetyl [periplasm]

35. O-antigen unit (O5) translocase
   Undecaprenyl diphosphate galactose-rhamnose-mannose-abequose-acetyl [periplasm] -> Undecaprenyl diphosphate galactose-rhamnose-mannose-abequose-acetyl [extracellular space]

36. Octadecanoate transport via proton symport
   H+ [periplasm] + Octadecanoate (n-C18:0) [periplasm] -> H+ [cytosol] + Octadecanoate (n-C18:0) [cytosol]

37. Octadecenoate transport via proton symport
   H+ [periplasm] + Octadecenoate (n-C18:1) [periplasm] -> H+ [cytosol] + Octadecenoate (n-C18:1) [cytosol]

38. Pdima translocase
   Phthiocerol dimycocerosate A (Mtb) [cytosol] -> Phthiocerol dimycocerosate A (Mtb) [extracellular space]

39. L phenylalanine reversible transport via proton symport
   H+ [extracellular space] + L-Phenylalanine [extracellular space] <-> H+ [cytosol] + L-Phenylalanine [cytosol]

40. Phosphate transport via ABC system, EC 3.6.3.27
   ATP [cytosol] + H2O [cytosol] + Phosphate [extracellular space] -> ADP [cytosol] + H+ [cytosol] + 2 Phosphate [cytosol]
   Genes: WP_036225384.1

41. Inorganic diphosphatase (sodium translocation)
   H2O [cytosol] + Sodium [cytosol] + Diphosphate [cytosol] -> H+ [cytosol] + 2 Phosphate [cytosol] + Sodium [extracellular space]
   Genes: WP_036224855.1

42. Riboflavin transport in via proton symport
   H+ [extracellular space] + Riboflavin [extracellular space] -> H+ [cytosol] + Riboflavin [cytosol]

43. L-rhamnose transport (ATP-dependent)
   ATP [cytosol] + H2O [cytosol] + L-Rhamnose [extracellular space] -> ADP [cytosol] + H+ [cytosol] + Phosphate [cytosol] + L-Rhamnose [cytosol]
   Genes: WP_036222791.1 and WP_036222849.1 and WP_036222852.1 and WP_036225743.1 and WP_081895249.1

44. Trehalose  transport via ABC system
   ATP [cytosol] + H2O [cytosol] + Trehalose [extracellular space] -> ADP [cytosol] + H+ [cytosol] + Phosphate [cytosol] + Trehalose [cytosol]
   Genes: WP_036222384.1 and WP_036225752.1 and WP_051962963.1

45. Trehalose transport via PEP:Pyr PTS, EC 2.7.1.69
   Phosphoenolpyruvate [cytosol] + Trehalose [extracellular space] -> Pyruvate [cytosol] + Alpha,alpha'-Trehalose 6-phosphate [cytosol]

46. Tetradecanoate transport via proton symport
   H+ [periplasm] + Tetradecanoate (n-C14:0) [periplasm] -> H+ [cytosol] + Tetradecanoate (n-C14:0) [cytosol]

47. L-valine transport via ABC system
   ATP [cytosol] + H2O [cytosol] + L-Valine [extracellular space] -> ADP [cytosol] + H+ [cytosol] + Phosphate [cytosol] + L-Valine [cytosol]
   Genes: WP_036224348.1 and WP_036224350.1 and WP_036224352.1 and WP_036224354.1 and WP_036224387.1

48. D-xylose transport via ABC system
   ATP [cytosol] + H2O [cytosol] + D-Xylose [extracellular space] -> ADP [cytosol] + H+ [cytosol] + Phosphate [cytosol] + D-Xylose [cytosol]
   Genes: (WP_036222384.1 and WP_036225752.1 and WP_051962963.1) or (WP_036222644.1 and WP_036225827.1 and WP_051962965.1) or (WP_036222791.1 and WP_036222849.1 and WP_036222852.1 and WP_036225743.1 and WP_081895249.1)

49. Cobalt transport via ABC system
   ATP [cytosol] + H2O [cytosol] + Co2+ [extracellular space] -> ADP [cytosol] + Co2+ [cytosol] + H+ [cytosol] + Phosphate [cytosol]
   Genes: WP_036226016.1 and WP_036226019.1 and WP_036226450.1

50. Cobalt (Co+2) transport via diffusion (extracellular to cytoplasm)
   Co2+ [cytosol] <-> Co2+ [extracellular space]
   Genes: WP_051962638.1

51. Copper transport via ABC system, EC 3.6.3.4
   ATP [cytosol] + H2O [cytosol] + Cu2+ [extracellular space] -> ADP [cytosol] + Cu2+ [cytosol] + H+ [cytosol] + Phosphate [cytosol]

52. Copper export via ATPase, EC 3.6.3.4
   ATP [cytosol] + Cu2+ [cytosol] + H2O [cytosol] -> ADP [cytosol] + H+ [cytosol] + Phosphate [cytosol] + Cu2+ [extracellular space]
   Genes: WP_036224535.1 or WP_081895072.1

53. D-ribose transport via ABC system, EC 3.6.3.17
   ATP [cytosol] + H2O [cytosol] + D-Ribose [extracellular space] -> ADP [cytosol] + H+ [cytosol] + Phosphate [cytosol] + D-Ribose [cytosol]
   Genes: (WP_036222384.1 and WP_036225752.1 and WP_051962963.1) or (WP_036224497.1 and WP_036226432.1 and WP_051962994.1 and WP_051962995.1)

54. D ribose transport out via ABC system
   ATP [cytosol] + H2O [cytosol] + D-Ribose [cytosol] -> ADP [cytosol] + H+ [cytosol] + Phosphate [cytosol] + D-Ribose [extracellular space]
   Genes: WP_036224497.1 and WP_036226432.1 and WP_051962994.1 and WP_051962995.1

55. Zinc transport out via antiport
   Zinc [cytosol] + H+ [extracellular space] + Potassium [extracellular space] -> H+ [cytosol] + Potassium [cytosol] + Zinc [extracellular space]
   Genes: WP_051962985.1

56. Zinc transport via ABC system, EC 3.6.3.5
   ATP [cytosol] + H2O [cytosol] + Zinc [extracellular space] -> ADP [cytosol] + H+ [cytosol] + Phosphate [cytosol] + Zinc [cytosol]

Subsystem: Transport